A KEGG organism pathway
Organism: Halorubrum ruber (Prokaryotes > Archaea > Methanobacteriota > Halorubrum)
The steps and any description are KEGG's general ones. This genome's genes are matched to them by orthology.

## Reactions
* L-Glutamate => L-Glutamyl 5-phosphate. ATP + L-Glutamate <=> ADP + L-Glutamyl 5-phosphate (R00239, EC 2.7.2.11). Catalysed by glutamate 5-kinase: proB (J7656_08630).
* L-Glutamyl 5-phosphate => L-Glutamate 5-semialdehyde. L-Glutamate 5-semialdehyde + Orthophosphate + NADP+ <=> L-Glutamyl 5-phosphate + NADPH + H+ (R03313, EC 1.2.1.41). Catalysed by glutamate-5-semialdehyde dehydrogenase: J7656_08625.

This pathway is Carbapenem biosynthesis - Halorubrum ruber.
KEGG pathway hss00332
Class: Metabolism > Biosynthesis of other secondary metabolites

Carbapenems are broad-spectrum beta-lactam antibiotics, which are often considered as the antibiotics of last resort. A naturally occurring carbapenem, thienamycin, was first discovered in Streptomyces cattleya. This diagram shows how a simple carbapenem, carbapenem-3-carboxylate, is synthesized from malonyl-CoA and pyrroline-5-carboxylate. For structurally complex carbapenems, such as thienamycin, olivanic acid, epi-thienamycin and carbapenems of the OA-6129 group, uncertainty remains about the mechanism and timing for the inversion of the C-5 carbapenam bridgehead, the desaturation of the C-2/C-3 bond and the attachment of the C-2 and C-6 side chains.
